EMBL GEMs Sporolactobacillus nakayamae ATCC 700379, a genome-scale metabolic model of Sporolactobacillus nakayamae ATCC 700379: subsystems with one or two reactions
The model file names no subsystems; reactions are grouped by the subsystem or pathway that their identifiers have in BiGG, VMH, KEGG or MetaCyc, so a group may be only a fragment of its pathway.

1 2 Propanediol Catabolism
1. R Propane 1 2 diol dehydratase (12PPDRDH)
   (R)-Propane-1,2-diol → H2O + Propanal  (cytosol)

Ubiquinone and other terpenoid-quinone biosynthesis
1. 2 succinyl 6 hydroxy 2 4 cyclohexadiene 1 carboxylate synthase (2S6HCCi), EC 2.2.1.9, 2.5.1.64, 4.1.1.71
   2-Oxoglutarate + H+ + Isochorismate → 2-Succinyl-6-hydroxy-2,4-cyclohexadiene-1-carboxylate + CO2 + Pyruvate  (cytosol)
   Genes: WP_093669251.1

Aromatic Compounds Degradation, B Ketoadipate pathway
1. 3-oxoadipate CoA-transferase (3OADPCOAT), EC 2.8.3.6
   Succinyl-CoA + 3-Oxoadipate → 3-Oxoadipyl-CoA + Succinate  (cytosol)

Benzoate degradation
1. 3-oxoadipyl-CoA thiolase (3OXCOAT), EC 2.3.1.174
   CoA + 3-Oxoadipyl-CoA → Acetyl-CoA + Succinyl-CoA  (cytosol)
   Genes: WP_093674742.1

Carbohydrate Metabolism
1. Acetolactate decarboxylase (ACLDC), EC 4.1.1.5
   (S)-2-Acetolactate + H+ → CO2 + R Acetoin  (cytosol)
   Genes: WP_093672493.1

Alternate Carbon, Butanediol Metabolism
1. Acetoin dehydrogenase (ACTD2)
   CoA + NAD+ + R Acetoin → Acetaldehyde + Acetyl-CoA + H+ + NADH  (cytosol)
   Genes: WP_093668910.1 and WP_093668912.1 and WP_093668914.1 and WP_093669325.1

Pyruvate Met
1. Acylphosphatase (2) (ACYP_2), EC 3.6.1.7
   Acetyl phosphate + H2O → Acetate + H+ + Phosphate  (cytosol)
   Genes: WP_093669901.1

Nucleotides
1. Adenylate kinase (d form) (ADKd)
   DAMP + DATP ⇌ 2 DADP  (cytosol)
   Genes: WP_093674147.1
2. Nucleoside-diphosphate kinase (ATP dIDP) (NDPK10), EC 2.7.4.6
   ATP + DIDP → ADP + DITP  (cytosol)
   Genes: WP_093669033.1

Purine metabolism (De novo)
1. Phosphoribosylaminoimidazole carboxylase  ATP dependent (AIRC1)
   5-amino-1-(5-phospho-D-ribosyl)imidazole + ATP + CO2 + H2O → 5-amino-1-(5-phospho-D-ribosyl)imidazole-4-carboxylate + ADP + 2 H+ + Phosphate  (cytosol)
   Genes: WP_093672913.1 and WP_093672963.1

Stickland Reaction
1. D-alanine transaminase (ALATA_D), EC 2.6.1.21
   2-Oxoglutarate + D-Alanine ⇌ D-Glutamate + Pyruvate  (cytosol)
   Genes: WP_093671517.1

Redox Metabolism
1. Peroxidase (multiple substrates) (PRDX), EC 1.11.1.7
   Hydrogen peroxide + Methanol → Formaldehyde + 2 H2O  (cytosol)
2. Aldehyde dehydrogenase  formaldehyde  NAD (ALDD1), EC 1.2.1.46
   Formaldehyde + H2O + NAD+ → Formate + 2 H+ + NADH  (cytosol)
   Genes: WP_093669308.1

ATP-driven transport
1. L-arginine transport via ABC system (ARGabc), EC 3.6.3.21
   ATP [cytosol] + H2O [cytosol] + L-Arginine [extracellular space] → ADP [cytosol] + L-Arginine [cytosol] + H+ [cytosol] + Phosphate [cytosol]
   Genes: WP_093670678.1 and WP_093670680.1 and WP_093670682.1
2. L-lysine transport via ABC system (LYSabc), EC 3.6.3.21
   ATP [cytosol] + H2O [cytosol] + L-Lysine [extracellular space] → ADP [cytosol] + H+ [cytosol] + L-Lysine [cytosol] + Phosphate [cytosol]
   Genes: WP_093670901.1

Alternate Carbon and Nitrogen source, Amines and Polyamines Metabolism
1. Betaine-aldehyde dehydrogenase (BETALDHy), EC 1.2.1.8
   Betaine aldehyde + H2O + NADP+ → Glycine betaine + 2 H+ + NADPH  (cytosol)
2. CHOLINE-SULFATASE-RXN (CHOLSH), EC 3.1.6.6
   H2O + Choline sulfate → Choline + H+ + Sulfate  (cytosol)
   Genes: WP_093671632.1

Coenzymes and prosthetic groups
1. Biotin synthase (BTS_1), EC 2.8.1.6
   Dethiobiotin + 2 Sulfur → Biotin + H+ + Hydrogen sulfide  (cytosol)
   Genes: WP_093672880.1

Other Amino Acid Metabolism
1. Choline dehydrogenase (CHOLD), EC 1.1.1.1
   Choline + NAD+ → Betaine aldehyde + H+ + NADH  (cytosol)
   Genes: WP_093672616.1 or WP_093672833.1

Other function
1. Choline dehydrogenase  FAD dependent (CHOLD2), EC 1.1.99.1
   Choline + FAD → Betaine aldehyde + FADH2  (cytosol)
   Genes: WP_093672616.1

Pyrimidine catabolism
1. Dihydropyrimidinase (5,6-dihydrouracil) (DHPM1), EC 3.5.2.2
   5,6-dihydrouracil + H2O → H+ + N-Carbamoyl-beta-alanine  (cytosol)
2. B-ureidopropionase (UPPN), EC 3.5.1.6
   2 H+ + H2O + N-Carbamoyl-beta-alanine → Beta-Alanine + CO2 + Ammonium  (cytosol)
   Genes: WP_093672338.1

Phosphate and sulfur
1. FMN dependent monooxygenase  hexanesulfonate (FDMO3_1)
   O2 + Flavin mononucleotide reduced + Hexanesulfonate → FMN + H+ + H2O + Sulfite + Hexanal  (cytosol)
2. FMN dependent monooxygenase  taurine (FDMO4_1)
   O2 + Taurine + Flavin mononucleotide reduced → FMN + H+ + H2O + Sulfite + Aminoacetaldehyde  (cytosol)

Energy Metabolism
1. Quinon:iron(III) oxidoreductase (FERIRDe)
   2 Fe3+ [extracellular space] + Ubiquinol [cytosol] → 2 Fe2+ [extracellular space] + 2 H+ [extracellular space] + Ubiquinone [cytosol]

Putative Transporters
1. D-galactarte transport via proton symport, reversible (GALCTt2r)
   D-Galactarate [extracellular space] + H+ [extracellular space] ⇌ D-Galactarate [cytosol] + H+ [cytosol]
   Genes: WP_093673809.1
2. D-glucarate transport via proton symport, reversible (GLCRt2r)
   D-Glucarate [extracellular space] + H+ [extracellular space] ⇌ D-Glucarate [cytosol] + H+ [cytosol]
   Genes: WP_093673809.1

Glycine, serine and threonine metabolism
1. Glycine-cleavage complex (GCCa), EC 1.4.4.2
   Glycine + H+ + Lipoylprotein → CO2 + S Aminomethyldihydrolipoylprotein  (cytosol)
   Genes: WP_093674472.1 and WP_093674473.1

One carbon pool by folate
1. Glycine cleavage complex (GCCb), EC 2.1.2.10
   5,6,7,8-Tetrahydrofolate + S Aminomethyldihydrolipoylprotein → 5,10-Methylenetetrahydrofolate + Ammonium + Dihydrolipolprotein  (cytosol)
   Genes: WP_093674471.1 or (WP_093674471.1 and WP_093674624.1)

Glyoxylate and dicarboxylate metabolism
1. Glycolate oxidase (GLYCTO1), EC 1.1.3.15
   Glycolate + O2 → Glyoxylate + Hydrogen peroxide  (cytosol)
   Genes: WP_093671854.1
2. Glyoxylate oxidase (GLXO1)
   Glyoxylate + H2O + NAD+ → 2 H+ + NADH + Oxalate  (cytosol)
   Genes: WP_093669308.1

Glyoxylate Metabolism
1. Glycerate kinase (GLYCK), EC 2.7.1.31
   ATP + (R)-Glycerate → 3-Phospho-D-glycerate + ADP + H+  (cytosol)
   Genes: WP_093673583.1
2. Glycolate dehydrogenase (NAD) (GLYCLTDx), EC 1.1.1.79
   Glyoxylate + H+ + NADH → Glycolate + NAD+  (cytosol)
   Genes: WP_093671271.1

Glutathione metabolism
1. Glutathione peridoxase (GTHPi), EC 1.11.1.9
   2 Reduced glutathione + Hydrogen peroxide → Oxidized glutathione + 2 H2O  (cytosol)
   Genes: WP_093673974.1

Fatty acid elongation
1. B-ketoacyl synthetase (palmitate, n-C16:0) (KAS8), EC 2.3.1.85
   Acetyl-CoA + 20 H+ + 7 Malonyl-CoA + 14 NADPH → 7 CO2 + 8 CoA + 6 H2O + Hexadecanoate (n-C16:0) + 14 NADP+  (cytosol)
   Genes: WP_093669610.1 and WP_093669612.1 and WP_093672330.1 and WP_093673275.1 and WP_093673356.1 and WP_093674208.1

Starch and sucrose metabolism
1. Alpha glucosidase (MALT), EC 3.2.1.20
   H2O + Maltose → 2 D-Glucose  (cytosol)
   Genes: WP_093672032.1 or WP_093673300.1
2. Maltose phosphorylase (MPL), EC 2.4.1.8
   Maltose + Phosphate → D-Glucose + Beta D Glucose 1 phosphate  (cytosol)
   Genes: WP_093673394.1

Photosynthesis
1. Mehler reaction (MEHLER), EC 1.6.3.2
   H+ + NADPH + 0.5 O2 → H2O + NADP+  (cytosol)
   Genes: WP_093670406.1

Inositol phosphate metabolism
1. Myo Inositol 1 phosphate synthase (MI1PS), EC 5.5.1.4
   D-Glucose 6-phosphate → 1D-myo-Inositol 1-phosphate  (cytosol)

Mannitol Metabolism
1. Mannitol dehydrogenase (fructose) (MNLDH2), EC 1.1.1.67
   NAD+ + D-Mannitol → D-Fructose + H+ + NADH  (cytosol)
   Genes: WP_093669719.1
2. Mannitol dehydrogenase (MNLDHr), EC 1.1.1.255
   NAD+ + D-Mannitol ⇌ H+ + D-Mannose + NADH  (cytosol)
   Genes: WP_093669719.1

Nicotinate and nicotinamide metabolism
1. NAPRTase (NAPRT), EC 2.4.2.11
   H+ + Nicotinate + 5-Phospho-alpha-D-ribose 1-diphosphate → Nicotinate D-ribonucleotide + Diphosphate  (cytosol)
   Genes: WP_093674190.1

Other
1. Ammomnium proton dissociation (NH3c)
   H+ + Ammonia ⇌ Ammonium  (cytosol)
   Genes: none (spontaneous)

Biomass and maintenance functions
1. Nucleoside-triphosphatase (ATP) (NTP1), EC 3.6.4.9
   ATP + H2O → ADP + H+ + Phosphate  (cytosol)
   Genes: WP_093669625.1 or WP_093669947.1 or WP_093673677.1 or WP_093673904.1
2. ATP maintenance requirement (ATPM), EC 3.6.1.15, 3.6.1.3, 3.6.1.5
   ATP + H2O → ADP + H+ + Phosphate  (cytosol)
   Genes: none (spontaneous)

ORN transport
1. Ornithine transport via ABC system (ORNabc), EC 3.6.3.21
   ATP [cytosol] + H2O [cytosol] + Ornithine [extracellular space] → ADP [cytosol] + H+ [cytosol] + Ornithine [cytosol] + Phosphate [cytosol]
   Genes: WP_093671392.1 and WP_093671529.1 and WP_093672574.1

TCA cycle
1. Pyruvate carboxylase (PC), EC 6.4.1.1
   ATP + Bicarbonate + Pyruvate → ADP + H+ + Oxaloacetate + Phosphate  (cytosol)
   Genes: WP_093671711.1
2. Pyruvate dehydrogenase (dihydrolipoamide dehydrogenase) reversible (PDHcr), EC 1.8.1.4
   NAD+ + Dihydrolipoamide → H+ + NADH + Lipoamide  (cytosol)
   Genes: WP_093669325.1 or WP_093671693.1

Gluconeogenesis
1. Pyruvate dehydrogenase (lipoamide) (PDHa), EC 1.2.4.1
   H+ + Pyruvate + Lipoamide → CO2 + S-Acetyldihydrolipoamide  (cytosol)
2. Pyruvate dehydrogenase (dihydrolipoamide) reversible (PDHbr), EC 2.3.1.12
   CoA + S-Acetyldihydrolipoamide ⇌ Acetyl-CoA + Dihydrolipoamide  (cytosol)

Propanoate metabolism
1. Propionyl-CoA carboxylase (PPCOAC), EC 6.4.1.3
   ATP + Bicarbonate + Propanoyl-CoA → ADP + H+ + (S)-Methylmalonyl-CoA + Phosphate  (cytosol)

Respiration
1. Polyphosphate kinase (PPK2r)
   ATP + Diphosphate → ADP + Inorganic triphosphate  (cytosol)
   Genes: WP_093670716.1 or WP_093672565.1
2. Polyphosphate kinase (PPKr)
   ATP + Phosphate → ADP + Diphosphate  (cytosol)
   Genes: WP_093670716.1

Vitamin B6 metabolism
1. Pyridoxine oxidase (PYDXNO), EC 1.4.3.5
   O2 + Pyridoxine → Hydrogen peroxide + Pyridoxal  (cytosol)
   Genes: WP_093674770.1

Raffinose Metabolism
1. Raffinose hydrolyzing enzyme (RAFH), EC 3.2.1.26
   H2O + Raffinose → D-Fructose + Melibiose  (cytosol)
   Genes: WP_093671515.1

Alternate Carbon source
1. Raffinose hydrolase (RAFHpp), EC 3.2.1.26
   H2O + Raffinose → D-Fructose + Melibiose  (periplasm)
   Genes: WP_093671515.1

Fructose and mannose metabolism
1. D sorbitol dehydrogenase  D fructose producing (SBTD_D2), EC 1.1.1.15
   NAD+ + D-Sorbitol → D-Fructose + H+ + NADH  (cytosol)
   Genes: WP_093669719.1 or WP_093673426.1 or WP_093673737.1

Secondary transporters
1. D sorbitol transport in via proton symport (SBTt2)
   H+ [extracellular space] + D-Sorbitol [extracellular space] → H+ [cytosol] + D-Sorbitol [cytosol]
   Genes: WP_093670539.1

Oxidoreduction of electron transfer metabolites
1. Succinyl-coA reductase (NADPH) (SSCOARy), EC 1.2.1.76
   H+ + NADPH + Succinyl-CoA ⇌ CoA + NADP+ + Succinic semialdehyde  (cytosol)
   Genes: WP_093672666.1

FUM transport
1. Succinate:fumarate antiporter (SUCFUMt)
   Succinate [cytosol] + Fumarate [extracellular space] ⇌ Fumarate [cytosol] + Succinate [extracellular space]

Cofactor and Prosthetic Group Metabolism
1. Hydrogen peroxide reductase (thioredoxin) (THIORDXi), EC 1.11.1.16
   Hydrogen peroxide + Reduced thioredoxin → 2 H2O + Oxidized thioredoxin  (cytosol)
   Genes: WP_010027600.1 and WP_093670196.1

Glycine, serine, alanine, and threonine metabolism
1. Threonine aldolase (THRAi), EC 4.1.2.5
   L-Threonine → Acetaldehyde + Glycine  (cytosol)
   Genes: WP_093670404.1

Thiamine metabolism
1. Thiaminase (TMN), EC 3.5.99.2
   H2O + Thiamin → 4-Amino-5-hydroxymethyl-2-methylpyrimidine + 4-Methyl-5-(2-hydroxyethyl)-thiazole + H+  (cytosol)
   Genes: WP_093674786.1

Tryptophan metabolism
1. Tryptophan transaminase (TRPTA), EC 2.6.1.27
   2-Oxoglutarate + L-Tryptophan ⇌ L-Glutamate + Indolepyruvate  (cytosol)
   Genes: WP_093671105.1 or WP_093673144.1 or WP_093673273.1

Sulfur metabolism
1. Thiosulfate Reductase (TSULR3e), EC 2.8.1.3
   2 Reduced glutathione + Thiosulfate ⇌ Oxidized glutathione + Hydrogen sulfide + Sulfite  (cytosol)